Photosystem I in Salicibibacter kimchii NKC1-1

Genome GCF_003336365.1 (Bacilli); 1 of 17 orthologous groups present.

- Ycf37, Photosystem I assembly protein Ycf37, contains TPR repeats (COG5714): DT065_RS00965 (WP_160112342.1, 522 aa)
Not found in this genome: PsaA (COG5701), PsaB (COG5702), PsaC (COG5703), PsaD (COG5704), PsaE (COG5705), PsaF (COG5706), PsaI (COG5707), PsaJ (COG5708), PsaK (COG5709), PsaL (COG5710), PsaM (COG5711), Ycf4 (COG5712), Ycf3 (COG5713), Ycf33 (COG5715), LHCA5 (COG5743), PsaX (COG5745)
